Target: Yod1
Organism: Mus musculus (translated from human by orthology)
Evidence: text mining, prediction, high-throughput screens or automatic expansion of pathway diagrams; not curated as such by hand
Identifier: Q8CB27
Protein name: Ubiquitin thioesterase OTU1

Text-mined or predicted regulation:
- Transcription factors without a cited paper, each regulates transcription of Yod1: Brca1 [ENCODE-proximal]; Foxa1, Hnf4a, Mitf [PAZAR, DoRothEA confidence D]; Stat1 [HOCOMOCO, PAZAR, DoRothEA confidence C]; Zbtb16 [ReMap, DoRothEA confidence D]; Zbtb33 [ARACNe-GTEx, ENCODE-proximal, HOCOMOCO, JASPAR, ReMap, DoRothEA confidence B]